MapMan bin: Protein modification > phosphorylation > CMGC protein kinase superfamily > CDK protein kinase families > protein kinase (CDKE/CDK8)
Species: Marchantia polymorpha
Database: MapMan bin assignment (PLAZA 5.0)
Identifier: 18.4.3.1.5
Parent bin: Protein modification > phosphorylation > CMGC protein kinase superfamily > CDK protein kinase families

Genes assigned to this bin (1):
- Mapoly0129s0030
